Hydrogen sulfide biosynthesis in Flavobacterium cupreum

Class: Sulfur metabolism. Proteins placed by automatic annotation (unreviewed entries).

Sub-pathway: sulfite from sulfate
Step 2 of 3: adenylyl-sulfate kinase (EC 2.7.1.25). Genes: cysC (D0817_17805, A0A434A3S8)
  adenosine 5'-phosphosulfate + ATP = 3'-phosphoadenylyl sulfate + ADP + H(+) [RHEA:24152]
